One subsystem of Path2Models BMID000000141841, a genome-scale metabolic model of Burkholderia thailandensis (strain E264 / ATCC 700388 / DSM 13276 / CIP 106301): 40 reactions and 90 genes.
The model assigns no subsystems; reactions are grouped by the KEGG pathway of their KEGG reaction, so a group may be only a fragment of its pathway. Arrows are two-way because the pipeline did not curate directions.

1. L-serine hydro-lyase (adding homocysteine; L-cystathionine-forming), EC 4.2.1.22
   H2O + L-cystathionine dizwitterion <=> homocysteine zwitterion + L-serine  (intracellular)
   Genes: BTH_RS22285 [BTH_I1970] or BTH_RS07035 [BTH_II1370] or MetaCyc_GJMY_1971_MONOMER or MetaCyc_GJMY_4713_MONOMER

2. Trimethylaminoacetate:L-homosysteine S-methyltransferase, EC 2.1.1.5
   homocysteine zwitterion + betaine <=> N,N-dimethylglycine zwitterion + L-methionine zwitterion  (intracellular)
   Genes: metH [BTH_I0357] or BTH_RS14010 [BTH_I0358] or metE [BTH_I1606]

3. O-phospho-L-serine phosphohydrolase, EC 3.1.3.2, 3.1.3.26, 3.1.3.3, 3.1.3.8
   H2O + O-phospho-L-serine <=> L-serine + phosphate  (intracellular)
   Genes: serB [BTH_I2264] or MetaCyc_GJMY_2265_MONOMER

4. 5,10-Methylenetetrahydrofolate:glycine hydroxymethyltransferase, EC 2.1.2.1
   (6R)-5,10-methylenetetrahydrofolate + H2O + glycine <=> L-serine + (6S)-5,6,7,8-tetrahydrofolate  (intracellular)
   Genes: glyA [BTH_I1379] or BTH_RS09570 [BTH_II1868] or BTH_I3255 or MetaCyc_GJMY_1379_MONOMER or MetaCyc_GJMY_5211_MONOMER

5. L-serine ammonia-lyase, EC 4.2.1.13, 4.3.1.15, 4.3.1.17, 4.3.1.19
   NH4(+) + pyruvate <=> L-serine  (intracellular)
   Genes: BTH_RS28740 [BTH_I3251] or BTH_RS05155 [BTH_II0995] or ilvA [BTH_I0549] or BTH_RS19985 [BTH_I1524] or BTH_RS22860 [BTH_I2085] or ilvA [BTH_II1144] or MetaCyc_GJMY_3251_MONOMER or MetaCyc_GJMY_4338_MONOMER

6. CDP-diacylglycerol:L-serine 3-phosphatidyltransferase, EC 2.7.8.8
   H(+) + CMP + 3-sn-phosphatidyl-L-serine <=> a CDP-diacylglycerol + L-serine  (intracellular)
   Genes: pssA [BTH_I1049] or MetaCyc_GJMY_1049_MONOMER

7. L-serine hydro-lyase [adding 1-C-(indol-3-yl)glycerol 3-phosphate; L-tryptophan and glyceraldehyde-3-phosphate-forming], EC 4.2.1.20
   H2O + D-glyceraldehyde 3-phosphate + L-tryptophan zwitterion <=> L-serine + (1S,2R)-1-C-(indol-3-yl)glycerol 3-phosphate(2-)  (intracellular)
   Genes: trpB [BTH_II0679] or trpA [BTH_II0681] or MetaCyc_GJMY_4023_MONOMER or MetaCyc_GJMY_4025_MONOMER

8. L-serine hydro-lyase (adding hydrogen sulfide, L-cysteine-forming), EC 4.2.1.22, 4.4.1.1
   H2O + L-cysteine zwitterion <=> H(+) + L-serine + hydrogen sulfide  (intracellular)
   Genes: BTH_RS22285 [BTH_I1970] or BTH_RS07035 [BTH_II1370]

9. L-Serine:glyoxylate aminotransferase, EC 2.6.1.45
   L-serine + glyoxylate <=> glycine + 3-hydroxypyruvate  (intracellular)
   Genes: glyA [BTH_I1379] or BTH_RS09570 [BTH_II1868]

10. L-Allothreonine acetaldehyde-lyase, EC 4.1.2.48, 4.1.2.49, 4.1.2.5
   glycine + acetaldehyde <=> L-allothreonine zwitterion  (intracellular)
   Genes: ltaE [BTH_II2147] or MetaCyc_GJMY_5490_MONOMER

11. sarcosine:oxygen oxidoreductase (demethylating), EC 1.5.3.1
   H2O + sarcosine + dioxygen <=> hydrogen peroxide + glycine + formaldehyde  (intracellular)
   Genes: BTH_RS05160 [BTH_II0996] or BTH_RS05165 [BTH_II0997] or BTH_RS05170 [BTH_II0998] or BTH_RS05175 [BTH_II0999] or MetaCyc_GJMY_4341_MONOMER or MetaCyc_GJMY_4339_MONOMER or MetaCyc_GJMY_4340_MONOMER or MetaCyc_GJMY_4342_MONOMER

12. sarcosine:electron-transfer flavoprotein oxidoreductase (demethylating), EC 1.5.8.3
   H2O + Electron-transferring flavoprotein + sarcosine <=> a reduced electron-transfer flavoprotein + glycine + formaldehyde  (intracellular)
   Genes: BTH_RS05160 [BTH_II0996] or BTH_RS05165 [BTH_II0997] or BTH_RS05170 [BTH_II0998] or BTH_RS05175 [BTH_II0999]

13. L-threonine acetaldehyde-lyase (glycine-forming), EC 4.1.2.48, 4.1.2.5
   glycine + acetaldehyde <=> L-threonine zwitterion  (intracellular)
   Genes: ltaE [BTH_II2147]

14. L-threonine ammonia-lyase (2-oxobutanoate-forming), EC 4.3.1.19
   NH4(+) + 2-oxobutanoate <=> L-threonine zwitterion  (intracellular)
   Genes: ilvA [BTH_I0549] or BTH_RS19985 [BTH_I1524] or BTH_RS22860 [BTH_I2085] or ilvA [BTH_II1144] or MetaCyc_GJMY_549_MONOMER or MetaCyc_GJMY_1524_MONOMER or MetaCyc_GJMY_4487_MONOMER

15. O-phospho-L-homoserine phosphate-lyase (adding water;L-threonine-forming), EC 4.2.3.1, 4.2.99.2
   O-phosphonato-L-homoserine(2-) + H2O <=> L-threonine zwitterion + phosphate  (intracellular)
   Genes: thrC [BTH_I2199] or MetaCyc_GJMY_2200_MONOMER

16. L-threonine:NAD+ oxidoreductase, EC 1.1.1.103
   2 H(+) + NADH(2-) + L-2-amino-3-oxobutanoate <=> L-threonine zwitterion + NAD(+)  (intracellular)
   Genes: tdh [BTH_II0006] or MetaCyc_GJMY_3350_MONOMER

17. p-cumic alcohol:NAD+ oxidoreductase, EC 1.2.1.3, 1.2.1.8
   H2O + betaine aldehyde + NAD(+) <=> 2 H(+) + NADH(2-) + betaine  (intracellular)
   Genes: betB [BTH_II1073] or MetaCyc_GJMY_4416_MONOMER

18. p-Cumic alcohol:NADP+ oxidoreductase, EC 1.2.1.8
   H2O + betaine aldehyde + NADP(+) <=> 2 H(+) + betaine + NADPH  (intracellular)
   Genes: betB [BTH_II1073]

19. 3-Phospho-D-glycerate:NAD+ 2-oxidoreductase, EC 1.1.1.95
   H(+) + NADH(2-) + 3-phospho-hydroxypyruvate <=> 3-phospho-D-glycerate + NAD(+)  (intracellular)
   Genes: BTH_RS12830 [BTH_I0123] or serA [BTH_I2885] or BTH_RS05105 [BTH_II0982] or MetaCyc_GJMY_4325_MONOMER or MetaCyc_GJMY_2886_MONOMER

20. 2-Phospho-D-glycerate 2,3-phosphomutase, EC 5.4.2.1, 5.4.2.4
   3-phospho-D-glycerate <=> 2-phospho-D-glycerate  (intracellular)
   Genes: gpmA [BTH_I0416] or BTH_RS17745 [BTH_I1085] or BTH_RS18525 [BTH_I1243] or MetaCyc_GJMY_3866_MONOMER or MetaCyc_GJMY_416_MONOMER or MetaCyc_GJMY_839_MONOMER or MetaCyc_GJMY_1085_MONOMER or MetaCyc_GJMY_1243_MONOMER

21. ATP:(R)-glycerate 2-phosphotransferase, EC 2.7.1.165, 2.7.1.31
   H(+) + 2-phospho-D-glycerate + ADP <=> D-glycerate + ATP  (intracellular)
   Genes: MetaCyc_GJMY_3545_MONOMER or MetaCyc_GJMY_2118_MONOMER

22. ATP:(R)-glycerate 3-phosphotransferase, EC 2.7.1.31
   H(+) + 3-phospho-D-glycerate + ADP <=> D-glycerate + ATP  (intracellular)
   Genes: BTH_RS23005 [BTH_I2117] or BTH_RS01040 [BTH_II0201] or MetaCyc_GJMY_3545_MONOMER or MetaCyc_GJMY_2118_MONOMER

23. D-Glycerate:NAD+ 2-oxidoreductase, EC 1.1.1.26, 1.1.1.29, 1.1.1.79, 1.1.1.81
   H(+) + NADH(2-) + 3-hydroxypyruvate <=> D-glycerate + NAD(+)  (intracellular)
   Genes: BTH_RS13785 [BTH_I0314]

24. D-Glycerate:NADP+ 2-oxidoreductase, EC 1.1.1.79, 1.1.1.81, 1.1.1.92
   H(+) + 3-hydroxypyruvate + NADPH <=> D-glycerate + NADP(+)  (intracellular)
   Genes: BTH_RS13785 [BTH_I0314]

25. L-Aspartate-4-semialdehyde:NADP+ oxidoreductase (phosphorylating), EC 1.2.1.11
   H(+) + 4-phosphonato-L-aspartic acid(2-) + NADPH <=> L-aspartate 4-semialdehyde + NADP(+) + phosphate  (intracellular)
   Genes: asd [BTH_II0675] or MetaCyc_GJMY_4019_MONOMER

26. L-Homoserine:NAD+ oxidoreductase, EC 1.1.1.3
   H(+) + NADH(2-) + L-aspartate 4-semialdehyde <=> L-homoserine zwitterion + NAD(+)  (intracellular)
   Genes: BTH_RS23400 [BTH_I2198]

27. ATP:L-homoserine O-phosphotransferase, EC 2.7.1.39
   H(+) + O-phosphonato-L-homoserine(2-) + ADP <=> ATP + L-homoserine zwitterion  (intracellular)
   Genes: BTH_RS03120 [BTH_II0600] or MetaCyc_GJMY_3944_MONOMER

28. L-homoserine:NADP+ oxidoreductase, EC 1.1.1.3
   H(+) + L-aspartate 4-semialdehyde + NADPH <=> L-homoserine zwitterion + NADP(+)  (intracellular)
   Genes: BTH_RS23400 [BTH_I2198] or MetaCyc_GJMY_2199_MONOMER

29. R08558, EC 1.1.1.-, 1.1.1.1
   H(+) + betaine aldehyde + NADPH <=> NADP(+) + choline  (intracellular)
   Genes: BTH_RS29130 [BTH_I3332] or BTH_RS01715 [BTH_II0331] or betA [BTH_II1072] or BTH_RS11065 [BTH_II2161]

30. choline:acceptor 1-oxidoreductase, EC 1.1.99.1
   choline + an oxidized electron acceptor <=> AH2 + betaine aldehyde  (intracellular)
   Genes: BTH_RS29130 [BTH_I3332] or BTH_RS01715 [BTH_II0331] or betA [BTH_II1072] or BTH_RS11065 [BTH_II2161] or MetaCyc_GJMY_4415_MONOMER or MetaCyc_GJMY_5504_MONOMER

31. R08557, EC 1.1.1.-, 1.1.1.1, 1.1.99.1
   H(+) + NADH(2-) + betaine aldehyde <=> NAD(+) + choline  (intracellular)
   Genes: BTH_RS29130 [BTH_I3332] or BTH_RS01715 [BTH_II0331] or betA [BTH_II1072] or BTH_RS11065 [BTH_II2161]

32. dihydrolipoylprotein:NAD+ oxidoreductase, EC 1.8.1.4
   H(+) + NADH(2-) + lipoylprotein <=> dihydrolipoylprotein + NAD(+)  (intracellular)
   Genes: lpdA [BTH_I1866] or lpdA [BTH_I2554] or lpdA [BTH_II2301]

33. S-aminomethyldihydrolipoylprotein:(6S)-tetrahydrofolate aminomethyltransferase (ammonia-forming), EC 2.1.2.10
   NH4(+) + dihydrolipoylprotein + (6R)-5,10-methylenetetrahydrofolate <=> (6S)-5,6,7,8-tetrahydrofolate + S(8)-aminomethyldihydrolipoylprotein  (intracellular)
   Genes: BTH_I3255 or glyA [BTH_I1379] or BTH_RS09570 [BTH_II1868]

34. glycine:lipoylprotein oxidoreductase (decarboxylating and acceptor-aminomethylating), EC 1.4.4.2
   CO(2) + S(8)-aminomethyldihydrolipoylprotein <=> glycine + lipoylprotein  (intracellular)
   Genes: gcvP [BTH_I3253]

35. Acetyl-CoA:glycine C-acetyltransferase, EC 2.3.1.29, 2.3.1.37
   H(+) + CoA + L-2-amino-3-oxobutanoate <=> acetyl-CoA(4-) + glycine  (intracellular)
   Genes: BTH_RS00025 [BTH_II0005] or MetaCyc_GJMY_3349_MONOMER

36. ATP:L-aspartate 4-phosphotransferase, EC 2.7.2.4
   ATP + L-aspartate(1-) <=> 4-phosphonato-L-aspartic acid(2-) + ADP  (intracellular)
   Genes: BTH_RS22160 [BTH_I1945] or MetaCyc_GJMY_1946_MONOMER

37. 3-Phosphoserine:2-oxoglutarate aminotransferase, EC 2.6.1.52
   2-oxoglutarate + O-phospho-L-serine <=> 3-phospho-hydroxypyruvate + L-glutamate  (intracellular)
   Genes: serC [BTH_I1634] or BTH_RS22265 [BTH_I1966] or MetaCyc_GJMY_1634_MONOMER or MetaCyc_GJMY_1967_MONOMER

38. L-cystathionine cysteine-lyase (deaminating; 2-oxobutanoate-forming), EC 4.4.1.1
   H2O + L-cystathionine dizwitterion <=> NH4(+) + 2-oxobutanoate + L-cysteine zwitterion  (intracellular)
   Genes: MetaCyc_GJMY_1971_MONOMER

39. D-serine ammonia-lyase, EC 4.3.1.18
   NH4(+) + pyruvate <=> D-serine zwitterion  (intracellular)
   Genes: BTH_RS14970 [BTH_I0544] or BTH_RS01275 [BTH_II0245] or MetaCyc_GJMY_544_MONOMER or MetaCyc_GJMY_3589_MONOMER

40. aminoacetone:oxygen oxidoreductase(deaminating), EC 1.4.3.21, 1.4.3.4
   NH4(+) + hydrogen peroxide + methylglyoxal <=> ammonioacetone + H2O + dioxygen  (intracellular)

Genes: gpmA, BTH_RS17745, BTH_RS18525, MetaCyc_GJMY_3866_MONOMER, MetaCyc_GJMY_416_MONOMER, MetaCyc_GJMY_839_MONOMER, MetaCyc_GJMY_1085_MONOMER, MetaCyc_GJMY_1243_MONOMER, BTH_RS29130, BTH_RS01715, betA, BTH_RS11065, MetaCyc_GJMY_4415_MONOMER, MetaCyc_GJMY_5504_MONOMER, betB, MetaCyc_GJMY_4416_MONOMER, BTH_RS23005, BTH_RS01040, MetaCyc_GJMY_3545_MONOMER, MetaCyc_GJMY_2118_MONOMER, BTH_RS12830, serA, BTH_RS05105, MetaCyc_GJMY_4325_MONOMER, MetaCyc_GJMY_2886_MONOMER, BTH_RS22285, BTH_RS07035, MetaCyc_GJMY_1971_MONOMER, MetaCyc_GJMY_4713_MONOMER, ltaE, MetaCyc_GJMY_5490_MONOMER, BTH_RS22160, MetaCyc_GJMY_1946_MONOMER, serC, BTH_RS22265, MetaCyc_GJMY_1634_MONOMER, MetaCyc_GJMY_1967_MONOMER, BTH_RS05160, BTH_RS05165, BTH_RS05170, BTH_RS05175, MetaCyc_GJMY_4341_MONOMER, MetaCyc_GJMY_4339_MONOMER, MetaCyc_GJMY_4340_MONOMER, MetaCyc_GJMY_4342_MONOMER, serB, MetaCyc_GJMY_2265_MONOMER, glyA, BTH_RS09570, BTH_I3255, MetaCyc_GJMY_1379_MONOMER, MetaCyc_GJMY_5211_MONOMER, ilvA, BTH_RS19985, BTH_RS22860, MetaCyc_GJMY_549_MONOMER, MetaCyc_GJMY_1524_MONOMER, MetaCyc_GJMY_4487_MONOMER, thrC, MetaCyc_GJMY_2200_MONOMER, tdh, MetaCyc_GJMY_3350_MONOMER, BTH_RS00025, MetaCyc_GJMY_3349_MONOMER, asd, MetaCyc_GJMY_4019_MONOMER, BTH_RS28740, BTH_RS05155, MetaCyc_GJMY_3251_MONOMER, MetaCyc_GJMY_4338_MONOMER, BTH_RS03120, MetaCyc_GJMY_3944_MONOMER, gcvP, BTH_RS23400, MetaCyc_GJMY_2199_MONOMER, BTH_RS14970, BTH_RS01275, MetaCyc_GJMY_544_MONOMER, MetaCyc_GJMY_3589_MONOMER, BTH_RS13785, lpdA, pssA, MetaCyc_GJMY_1049_MONOMER, trpB, trpA, MetaCyc_GJMY_4023_MONOMER, MetaCyc_GJMY_4025_MONOMER, metH, BTH_RS14010, metE

Subsystem: Glycine, serine and threonine metabolism